A KEGG organism pathway
Organism: Streptomyces gilvosporeus (Prokaryotes > Bacteria > Actinomycetota > Streptomyces)
Derived from the reference map by orthology, which does not show that the pathway is active here.

[Reaction sequence 1]
Step 1: L-Glutamate => N-Acetyl-L-glutamate. Acetyl-CoA + L-Glutamate <=> CoA + N-Acetyl-L-glutamate (R00259, EC 2.3.1.1). Catalysed by amino-acid N-acetyltransferase: B1H19_23600; glutamate N-acetyltransferase / amino-acid N-acetyltransferase: B1H19_09860; N-acetylglutamate synthase: B1H19_26550.
Step 2: N-Acetyl-L-glutamate => N-Acetyl-L-glutamate 5-phosphate. ATP + N-Acetyl-L-glutamate <=> ADP + N-Acetyl-L-glutamate 5-phosphate (R02649, EC 2.7.2.8). Catalysed by acetylglutamate kinase: B1H19_09855.
Step 3: N-Acetyl-L-glutamate 5-phosphate => N-Acetyl-L-glutamate 5-semialdehyde. N-Acetyl-L-glutamate 5-semialdehyde + Orthophosphate + NADP+ <=> N-Acetyl-L-glutamate 5-phosphate + NADPH + H+ (R03443, EC 1.2.1.38). Catalysed by N-acetyl-gamma-glutamyl-phosphate reductase: B1H19_09865.
Step 4: N-Acetyl-L-glutamate 5-semialdehyde => N-Acetylornithine. N-Acetylornithine + 2-Oxoglutarate <=> N-Acetyl-L-glutamate 5-semialdehyde + L-Glutamate (R02283, EC 2.6.1.11). Catalysed by acetylornithine/N-succinyldiaminopimelate aminotransferase: B1H19_09850.
Step 5: N-Acetylornithine => L-Ornithine. N-Acetylornithine + H2O <=> Acetate + L-Ornithine (R00669, EC 3.5.1.16). Catalysed by acetylornithine deacetylase: B1H19_03315. Alternatively: N-Acetylornithine + L-Glutamate <=> L-Ornithine + N-Acetyl-L-glutamate (R02282, EC 2.3.1.35). Catalysed by glutamate N-acetyltransferase / amino-acid N-acetyltransferase: B1H19_09860.

[Reaction sequence 2]
Step 1: Ammonia => L-Glutamine. ATP + L-Glutamate + Ammonia <=> ADP + Orthophosphate + L-Glutamine (R00253, EC 6.3.1.2). Catalysed by glutamine synthetase: B1H19_34640, B1H19_12885, B1H19_12935, B1H19_13095, B1H19_10015.
Step 2: L-Glutamine => Carbamoyl phosphate. 2 ATP + L-Glutamine + HCO3- + H2O <=> 2 ADP + Orthophosphate + L-Glutamate + Carbamoyl phosphate (R00575, EC 6.3.5.5). Catalysed by carbamoyl-phosphate synthase large subunit: carB (B1H19_09380); carbamoyl-phosphate synthase small subunit: B1H19_09385.
Step 3: Carbamoyl phosphate => L-Citrulline. Carbamoyl phosphate + L-Ornithine <=> Orthophosphate + L-Citrulline (R01398, EC 2.1.3.3). Catalysed by ornithine carbamoyltransferase: B1H19_06515, B1H19_30340.
Step 4: L-Citrulline => N-(L-Arginino)succinate. ATP + L-Citrulline + L-Aspartate <=> AMP + Diphosphate + N-(L-Arginino)succinate (R01954, EC 6.3.4.5). Catalysed by argininosuccinate synthase: B1H19_04745, B1H19_09825.
Step 5: N-(L-Arginino)succinate => L-Arginine. N-(L-Arginino)succinate <=> Fumarate + L-Arginine (R01086, EC 4.3.2.1). Catalysed by argininosuccinate lyase: B1H19_09820.
Step 6: L-Arginine => CO2 + Ammonia. L-Arginine + 2 H2O <=> L-Ornithine + CO2 + 2 Ammonia (R13308, EC 3.5.3.27). Catalysed by arginine dihydrolase: B1H19_22415.

[Further reactions]
- N-Acetyl-L-citrulline => L-Citrulline. N-Acetyl-L-citrulline + H2O <=> Acetate + L-Citrulline (R09107, EC 3.5.1.16). Catalysed by acetylornithine deacetylase: B1H19_03315.
- L-Glutamate <=> Ammonia. L-Glutamate + NAD+ + H2O <=> 2-Oxoglutarate + Ammonia + NADH + H+ (R00243, EC 1.4.1.2). Catalysed by glutamate dehydrogenase: B1H19_16535.
- L-Glutamate <=> Ammonia. L-Glutamate + NADP+ + H2O <=> 2-Oxoglutarate + Ammonia + NADPH + H+ (R00248, EC 1.4.1.4). Catalysed by glutamate dehydrogenase (NADP+): B1H19_28075.
- L-Arginine <=> L-Citrulline. L-Arginine + H2O <=> L-Citrulline + Ammonia (R00552, EC 3.5.3.6). Catalysed by arginine deiminase: B1H19_30335.
- L-Glutamine => Ammonia. L-Glutamine + H2O <=> L-Glutamate + Ammonia (R00256, EC 3.5.1.2, 6.3.5.5). Catalysed by glutaminase: B1H19_27120; carbamoyl-phosphate synthase large subunit: carB; carbamoyl-phosphate synthase small subunit: B1H19_09385; phosphoribosylformylglycinamidine synthase subunit PurQ / glutaminase: B1H19_20030.
- Urea => Ammonia + HCO3-. Urea + 2 H2O <=> HCO3- + 2 Ammonia (R13420, EC 3.5.1.5). Catalysed by urease subunit alpha: B1H19_28285, B1H19_36765; urease subunit beta: B1H19_36760; urease subunit gamma: B1H19_36755; urease subunit gamma/beta: B1H19_28280.
- 2-Oxoglutarate => L-Glutamate. L-Alanine + 2-Oxoglutarate <=> Pyruvate + L-Glutamate (R00258, EC 2.6.1.2). Catalysed by alanine-synthesizing transaminase: B1H19_34890, B1H19_26020.
- 2-Oxoglutarate => L-Glutamate. L-Aspartate + 2-Oxoglutarate <=> Oxaloacetate + L-Glutamate (R00355, EC 2.6.1.1). Catalysed by aspartate aminotransferase: B1H19_04100, B1H19_18655.

Name of this pathway: Arginine biosynthesis - Streptomyces gilvosporeus
KEGG pathway sgv00220
Class: Metabolism > Amino acid metabolism

[Modules complete in this genome]
- Ornithine biosynthesis, glutamate => ornithine (M00028)
- Arginine biosynthesis, ornithine => arginine (M00844)
- Ornithine-ammonia cycle (M00978)
